Plant reproduction > flowering > floral meristem identity control > regulatory protein (SVP/AGL24)
Arabidopsis thaliana, MapMan bin assignment (MapMan store resource 532)

Identifier: 28.1.4.6
Parent bin: Plant reproduction > flowering > floral meristem identity control

Genes assigned to this bin (2):
- AGL24 (AGAMOUS-like 24)
- SVP (K-box region and MADS-box transcription factor family protein)
